Organism: Eucalyptus grandis
Source: MapMan bin assignment (PLAZA 5.0)

Genes assigned to this bin (3):
- LOC104438883 (protein S-acyltransferase 24)
- LOC104419818 (probable protein S-acyltransferase 23)
- LOC104438625 (protein S-acyltransferase 24)

MapMan bin: Protein modification > lipidation > Cys-linked S-acylation > protein S-acyltransferase
Identifier: 18.3.3.1
Parent bin: Protein modification > lipidation > Cys-linked S-acylation
